L-arabinose degradation via L-ribulose in Kitasatospora cheerisanensis KCTC 2395

Class: Carbohydrate degradation. Proteins placed by automatic annotation (unreviewed entries).

Sub-pathway: D-xylulose 5-phosphate from L-arabinose (bacterial route)
Step 1 of 3: L-arabinose isomerase (EC 5.3.1.4). Genes: araA (KCH_07250, A0A066Z5H6)
  beta-L-arabinopyranose = L-ribulose [RHEA:14821]
Step 2 of 3: ribulokinase (EC 2.7.1.16). Genes: araB (KCH_07270, A0A066ZB16)
  L-ribulose + ATP = L-ribulose 5-phosphate + ADP + H(+) [RHEA:22072]
  D-ribulose + ATP = D-ribulose 5-phosphate + ADP + H(+) [RHEA:17601]
